MapMan bin: Cell wall organisation > pectin > modification and degradation > polygalacturonase activities > polygalacturonase (QRT3)
Species: Cardamine hirsuta
Database: MapMan bin assignment (PLAZA 5.0)
Identifier: 21.3.5.1.2
Parent bin: Cell wall organisation > pectin > modification and degradation > polygalacturonase activities

Genes assigned to this bin (2):
- CARHR226860
- CARHR226840
